Organism: Arabidopsis halleri
Source: AhalleriCyc enzyme list, placed on PMN pathways by enzyme name (computationally predicted pathway/genome database)

Steps:
1. α-D-glucose 6-phosphate <=> β-D-glucose 6-phosphate (EC 5.1.3.15; spontaneous)
   enzyme: D-glucose 6-phosphate 1-epimerase, encoded by Ah8G35200, Ah7G15160, Ah7G17770, Ah3G07540, Ah6G15750, Ah5G33410, Ah8G23560
2. UDP-α-D-glucose + diphosphate <=> α-D-glucopyranose 1-phosphate + UTP + H+ (EC 2.7.7.64, 2.7.7.9)
   no enzyme is linked to this step in the database
3. β-D-fructofuranose 6-phosphate <=> α-D-glucose 6-phosphate (EC 5.3.1.9)
   enzyme: glucose-6-phosphate isomerase, encoded by Ah8G30940, Ah6G32890, Ah7G16680, Ah1G28190, Ah1G35250, Ah7G32000, Ah8G08440
4. D-glucopyranose 6-phosphate <=> α-D-glucopyranose 1-phosphate (EC 5.4.2.2)
   enzyme: phosphoglucomutase, encoded by Ah6G19150, Ah2G21640, Ah2G21720, Ah1G27280, Ah8G16010
5. H+ + α-D-glucopyranose 1-phosphate + ATP => ADP-α-D-glucose + diphosphate (EC 2.7.7.27)
   enzyme: glucose-1-phosphate adenylyltransferase, encoded by Ah6G21190, Ah4G00840, Ah2U01240, Ah1G05520, Ah1G31610, Ah8G10690, Ah3G31980
6. ADP-α-D-glucose + a (1→4)-α-D-glucan => ADP + a (1→4)-α-D-glucan (EC 2.4.1.21)
   enzyme: glycogen synthase, encoded by Ah6G26250, Ah8G33480, Ah1G13060, Ah7G24750, Ah3G06920
7. a (1→4)-α-D-glucan => a (1,6)-α-D-glucosyl-(1,4)-α-glucan (EC 2.4.1.18)
   enzyme: 1,4-alpha-glucan branching enzyme, encoded by Ah4G23080, Ah3G24820, Ah6G03290
8. n (1,6)-α-D-glucosyl-(1,4)-α-glucan + n H2O => n maltooligosaccharide + n (1,6)-α-D-glucosyl-(1,4)-α-glucan (EC 3.2.1.68)
   enzyme: Isoamylase, encoded by Ah6G33550, Ah1G02720, Ah4G27790
9. n (1,6)-α-D-glucosyl-(1,4)-α-glucan => n amylopectin (location: chloroplast stroma)
   no enzyme is linked to this step in the database
10. ADP-α-D-glucose + n (1→4)-α-D-glucan => ADP + n α-amylose (EC 2.4.1.242)
   no enzyme is linked to this step in the database
   follows step 6
11. n α-amylose => n amylopectin (EC 2.4.1.18)
   no enzyme is linked to this step in the database
12. n amylopectin + α-amylose => n starch
   no enzyme is linked to this step in the database
   follows step 10, 9
13. sucrose + H2O => β-D-fructofuranose + D-glucopyranose (EC 3.2.1.26, 3.2.1.48)
   no enzyme is linked to this step in the database
14. D-glucopyranose + ATP => D-glucopyranose 6-phosphate + ADP + H+ (EC 2.7.1.1, 2.7.1.2)
   enzyme: hexokinase, encoded by Ah3G41230, Ah7G12590, Ah7G09540, Ah1G45240, Ah1G48820, Ah7G11310, Ah3G24360
   enzyme: glucokinase, encoded by Ah7G00450
15. β-D-fructofuranose + ATP => H+ + β-D-fructofuranose 6-phosphate + ADP (EC 2.7.1.4)
   enzyme: fructokinase, encoded by Ah2G15630, Ah6G35350, Ah5G30670, Ah2G19580, Ah7G00450, Ah1G06010, Ah4G16710, Ah1G45240, Ah1G48820, Ah7G11310, Ah5G24270, Ah3G24360, Ah8G16020
   follows step 13

Genes (53): Ah8G35200, Ah7G15160, Ah7G17770, Ah3G07540, Ah6G15750, Ah5G33410, Ah8G23560, Ah8G30940, Ah6G32890, Ah7G16680, Ah1G28190, Ah1G35250, Ah7G32000, Ah8G08440, Ah6G19150, Ah2G21640, Ah2G21720, Ah1G27280, Ah8G16010, Ah6G21190, Ah4G00840, Ah2U01240, Ah1G05520, Ah1G31610, Ah8G10690, Ah3G31980, Ah6G26250, Ah8G33480, Ah1G13060, Ah7G24750, Ah3G06920, Ah4G23080, Ah3G24820, Ah6G03290, Ah6G33550, Ah1G02720, Ah4G27790, Ah3G41230, Ah7G00450, Ah7G12590, Ah7G09540, Ah1G45240, Ah1G48820, Ah7G11310, Ah3G24360, Ah2G15630, Ah6G35350, Ah5G30670, Ah2G19580, Ah1G06010, Ah4G16710, Ah5G24270, Ah8G16020

The pathway described above is: superpathway of sucrose and starch metabolism I (non-photosynthetic tissue)

Identifier: PWYQT-4466
Sub-pathways: starch biosynthesis; sucrose degradation III (sucrose invertase)
Evidence in the reference record: computational
